# Redox homeostasis > ascorbate-based redox regulation > ascorbate metabolism > L-galactose biosynthesis pathway > GDP-D-mannose-epimerase (GME)

Organism: Manihot esculenta
Source: MapMan bin assignment (MapMan store resource 540)

Genes assigned to this bin (3):
- LOC110621205 (GDP-mannose 3,5-epimerase 2)
- manes.15g034700
- LOC110623092 (GDP-mannose 3,5-epimerase 2)

Identifier: 10.5.8.1.4
Parent bin: Redox homeostasis > ascorbate-based redox regulation > ascorbate metabolism > L-galactose biosynthesis pathway
